Ethanolamine degradation in Acidipropionibacterium jensenii

Class: Amine and polyamine degradation. Proteins placed by automatic annotation (unreviewed entries).

Member: ethanolamine ammonia-lyase (EC 4.3.1.7). Genes: eutC (NCTC13652_02197, A0A448P1B2), eutB (NCTC13652_02196, A0A448P1B4)
  ethanolamine = acetaldehyde + NH4(+) [RHEA:15313]
